Organism: Embleya scabrispora. Proteins placed by automatic annotation (unreviewed entries).

Sub-pathway: UDP from UMP (UMPK route)
Step 1 of 1: UMP kinase (EC 2.7.4.22). Genes: pyrH (B4N89_21095, A0A1T3P1U9)
  UMP + ATP = UDP + ADP [RHEA:24400]

Sub-pathway: CTP from UDP
Step 2 of 2: CTP synthase (glutamine hydrolyzing) (EC 6.3.4.2). Genes: pyrG (B4N89_23530, A0A1T3P331)
  UTP + L-glutamine + ATP + H2O = CTP + L-glutamate + ADP + phosphate + 2 H(+) [RHEA:26426]
  L-glutamine + H2O = L-glutamate + NH4(+) [RHEA:15889]
  UTP + NH4(+) + ATP = CTP + ADP + phosphate + 2 H(+) [RHEA:16597]

Pathway: CTP biosynthesis via de novo pathway (pyrimidine metabolism) in Embleya scabrispora.
